MapMan bin: Protein biosynthesis > ribosome biogenesis > small ribosomal subunit (SSU) > SSU proteome > component RPS3
Species: Arabidopsis thaliana
Database: MapMan bin assignment (PLAZA 5.0)
Identifier: 17.1.3.1.3
Parent bin: Protein biosynthesis > ribosome biogenesis > small ribosomal subunit (SSU) > SSU proteome

Genes assigned to this bin (3):
- AT2G31610 (Ribosomal protein S3 family protein)
- AT3G53870 (Ribosomal protein S3 family protein)
- AT5G35530 (Ribosomal protein S3 family protein)
